L-histidine biosynthesis in Spelaeicoccus albus

Class: Amino-acid biosynthesis. Proteins placed by automatic annotation (unreviewed entries).

Sub-pathway: L-histidine from 5-phospho-alpha-D-ribose 1-diphosphate
Step 1 of 9: ATP phosphoribosyltransferase (EC 2.4.2.17). Genes: hisG (BJY26_002898, A0A7Z0D487)
  1-(5-phospho-beta-D-ribosyl)-ATP + diphosphate = 5-phospho-alpha-D-ribose 1-diphosphate + ATP [RHEA:18473]
Step 2 of 9: phosphoribosyl-ATP diphosphatase (EC 3.6.1.31). Genes: hisE (BJY26_002899, A0A7Z0D485)
  1-(5-phospho-beta-D-ribosyl)-ATP + H2O = 1-(5-phospho-beta-D-ribosyl)-5'-AMP + diphosphate + H(+) [RHEA:22828]
Step 3 of 9: phosphoribosyl-AMP cyclohydrolase (EC 3.5.4.19); phosphoribosyl-ATP diphosphatase (EC 3.6.1.31). Genes: hisI (BJY26_002892, A0A7Z0IIP0)
  1-(5-phospho-beta-D-ribosyl)-5'-AMP + H2O = 1-(5-phospho-beta-D-ribosyl)-5-[(5-phospho-beta-D-ribosylamino)methylideneamino]imidazole-4-carboxamide [RHEA:20049]
  1-(5-phospho-beta-D-ribosyl)-ATP + H2O = 1-(5-phospho-beta-D-ribosyl)-5'-AMP + diphosphate + H(+) [RHEA:22828]
Step 4 of 9: 1-(5-phosphoribosyl)-5-[(5-phosphoribosylamino)methylideneamino]imidazole-4-carboxamide isomerase (EC 5.3.1.16). Genes: hisA (BJY26_002142, A0A7Z0IHT0)
  1-(5-phospho-beta-D-ribosyl)-5-[(5-phospho-beta-D-ribosylamino)methylideneamino]imidazole-4-carboxamide = 5-[(5-phospho-1-deoxy-D-ribulos-1-ylimino)methylamino]-1-(5-phospho-beta-D-ribosyl)imidazole-4-carboxamide [RHEA:15469]
Step 5 of 9: imidazole glycerol-phosphate synthase (EC 4.3.2.10). Genes: hisF (BJY26_002894, A0A7Z0D496)
  5-[(5-phospho-1-deoxy-D-ribulos-1-ylimino)methylamino]-1-(5-phospho-beta-D-ribosyl)imidazole-4-carboxamide + L-glutamine = D-erythro-1-(imidazol-4-yl)glycerol 3-phosphate + 5-amino-1-(5-phospho-beta-D-ribosyl)imidazole-4-carboxamide + L-glutamate + H(+) [RHEA:24793]
Step 5 of 9: imidazole glycerol-phosphate synthase (EC 4.3.2.10); glutaminase (EC 3.5.1.2). Genes: hisH (BJY26_002141, A0A7Z0IHN0)
  5-[(5-phospho-1-deoxy-D-ribulos-1-ylimino)methylamino]-1-(5-phospho-beta-D-ribosyl)imidazole-4-carboxamide + L-glutamine = D-erythro-1-(imidazol-4-yl)glycerol 3-phosphate + 5-amino-1-(5-phospho-beta-D-ribosyl)imidazole-4-carboxamide + L-glutamate + H(+) [RHEA:24793]
  L-glutamine + H2O = L-glutamate + NH4(+) [RHEA:15889]
Step 6 of 9: imidazoleglycerol-phosphate dehydratase (EC 4.2.1.19). Genes: hisB (BJY26_002139, A0A7Z0IHL4)
  D-erythro-1-(imidazol-4-yl)glycerol 3-phosphate = 3-(imidazol-4-yl)-2-oxopropyl phosphate + H2O [RHEA:11040]
Step 7 of 9: histidinol-phosphate transaminase (EC 2.6.1.9). Genes: hisC (BJY26_002138, A0A7Z0D2T8), hisC (BJY26_001843, A0A7Z0IHG0)
  L-histidinol phosphate + 2-oxoglutarate = 3-(imidazol-4-yl)-2-oxopropyl phosphate + L-glutamate [RHEA:23744]
Step 8 of 9: histidinol-phosphatase (EC 3.1.3.15). Genes: BJY26_002425 (A0A7Z0II43)
  L-histidinol phosphate + H2O = L-histidinol + phosphate [RHEA:14465]
Step 9 of 9: histidinol dehydrogenase (EC 1.1.1.23). Genes: hisD (BJY26_002450, A0A7Z0D3E3)
  L-histidinol + 2 NAD(+) + H2O = L-histidine + 2 NADH + 3 H(+) [RHEA:20641]

Not placed at a step:
Other members. Genes: BJY26_001284 (A0A7Z0AB55)
